Phytohormone action > signalling peptides > NCRP (non-cysteine-rich-peptide) category > PNP-peptide activity > PNP precursor polypeptide
Zea mays, MapMan bin assignment (MapMan store resource 537)

Identifier: 11.10.1.12.1
Parent bin: Phytohormone action > signalling peptides > NCRP (non-cysteine-rich-peptide) category > PNP-peptide activity

Genes assigned to this bin (3):
- LOC100216633 (Expansin-B4)
- LOC103629617 (EG45-like domain containing protein)
- LOC103631736 (expansin-A15)
